HDL clearance

Organism: Mus musculus
Source: Reactome R-MMU-8964011; GO: high-density lipoprotein particle clearance (GO:0034384)

Inferred computationally, by protein orthology, from the curated human pathway; names of forms and residue numbers follow that pathway's proteins.

Evidence (PubMed): 11561168, 10371504

Part of: Plasma lipoprotein clearance

Steps, following the curated links (steps without a link are placed after those that make their inputs):

Reaction 1: spherical HDL and SR-BI receptor form a complex at the cell surface
Inputs: spherical HDL [extracellular region] + SCARB1-2 [plasma membrane]
Outputs: spherical HDL:SR-BI complex [plasma membrane]
Where:
  spherical HDL = complex of 40 CHOL, 4 APOA1(25-267), 160 CHEST, 140 PL, 20 TAGs
  CHOL = cholesterol
  CHEST = cholesteryl ester
  PL = phospholipid
  TAGs = triglyceride
  spherical HDL:SR-BI complex = complex of spherical HDL, SCARB1-2
Evidence (PubMed): 9211901, 11561168, 12788804
Next: step 2

Reaction 2: Disassembly of SR-BI-bound spherical HDL
Inputs: spherical HDL:SR-BI complex [plasma membrane]
Outputs: 38 CHOL [plasma membrane] + 156 cholesterol ester [plasma membrane] + SCARB1-2 [plasma membrane] + 134 PL [plasma membrane] + 2 pre-beta HDL [extracellular region] + 20 TAGs [plasma membrane]
Where:
  cholesterol ester = cholesteryl ester
  pre-beta HDL = complex of CHOL, 2 APOA1(25-267), 2 CHEST, 3 PL
Evidence (PubMed): 11561168, 12788804
Leads on, in another pathway, to: pre-beta HDL binds membrane-associated cholesterol and phospholipid to form a discoidal HDL particle (in HDL assembly)

Reaction 3: HDLBP binds HDL
Inputs: spherical HDL [extracellular region] + HDLBP [plasma membrane]
Outputs: HDLBP:HDL [plasma membrane]
Where:
  HDLBP:HDL = complex of spherical HDL, HDLBP
Evidence (PubMed): 11284697

Genes (3): Apoa1, Hdlbp, Scarb1